Organism: Physcomitrium patens
Source: MapMan bin assignment (MapMan store resource 542)

Genes assigned to this bin (4):
pp3c4_30600v3.1, pp3c26_11450v3.1, pp3c13_5000v3.1, pp3c3_3110v3.1

MapMan bin: Cytoskeleton organisation > microtubular network > microtubule Tubulin heterodimer formation > gamma-Tubulin Ring Complex (gamma-TuRC) > regulatory component GCP-WD/NEDD1
Identifier: 20.1.2.1.7
Parent bin: Cytoskeleton organisation > microtubular network > microtubule Tubulin heterodimer formation > gamma-Tubulin Ring Complex (gamma-TuRC)
